MapMan bin: Coenzyme metabolism > tetrahydrofolate metabolism > p-aminobenzoate biosynthesis > aminodeoxychorismate lyase
Species: Triticum turgidum
Database: MapMan bin assignment (PLAZA 5.0)
Identifier: 7.5.1.2
Parent bin: Coenzyme metabolism > tetrahydrofolate metabolism > p-aminobenzoate biosynthesis

Genes assigned to this bin (4):
TRITD3Av1G069500, TRITD3Bv1G074860, TRITD6Av1G073570, TRITD6Bv1G077920
